L-cysteine biosynthesis in Lepeophtheirus salmonis

Class: Amino-acid biosynthesis. Proteins placed by automatic annotation (unreviewed entries).

Other members. Genes: CGL (C1BU59), LSAA_2128 (A0A7R8GYY3)
